Organism: Linum usitatissimum
Source: PlantRegMap

Targets with a motif in a conserved element (50):
Lus10001369.g, Lus10002224.g, Lus10002369.g, Lus10003715.g, Lus10005938.g, Lus10007791.g, Lus10007801.g, Lus10007888.g, Lus10008103.g, Lus10008325.g, Lus10009172.g, Lus10010750.g, Lus10011647.g, Lus10011691.g, Lus10012815.g, Lus10012968.g, Lus10013140.g, Lus10014061.g, Lus10015058.g, Lus10015139.g, Lus10015462.g, Lus10020553.g, Lus10020792.g, Lus10021160.g, Lus10021928.g,
Lus10022839.g, Lus10026205.g, Lus10028038.g, Lus10028062.g, Lus10028471.g, Lus10029246.g, Lus10029657.g, Lus10030196.g, Lus10031005.g, Lus10031685.g, Lus10033965.g, Lus10034945.g, Lus10035819.g, Lus10036226.g, Lus10036602.g, Lus10037844.g, Lus10038740.g, Lus10039315.g, Lus10039585.g, Lus10040464.g, Lus10040528.g, Lus10040898.g, Lus10041108.g, Lus10042461.g, Lus10042698.g

Regulon: Lus10021199.g targets
